Organism: Halothiobacillus diazotrophicus. Proteins placed by automatic annotation (unreviewed entries).

Sub-pathway: L-histidine from 5-phospho-alpha-D-ribose 1-diphosphate
Step 1 of 9: ATP phosphoribosyltransferase (EC 2.4.2.17). Genes: hisG (A9404_01190, A0A191ZE80)
  1-(5-phospho-beta-D-ribosyl)-ATP + diphosphate = 5-phospho-alpha-D-ribose 1-diphosphate + ATP [RHEA:18473]
Step 2 of 9: phosphoribosyl-ATP diphosphatase (EC 3.6.1.31). Genes: hisE (A9404_07660, A0A191ZHD2)
  1-(5-phospho-beta-D-ribosyl)-ATP + H2O = 1-(5-phospho-beta-D-ribosyl)-5'-AMP + diphosphate + H(+) [RHEA:22828]
Step 3 of 9: phosphoribosyl-AMP cyclohydrolase (EC 3.5.4.19); phosphoribosyl-ATP diphosphatase (EC 3.6.1.31). Genes: hisI (A9404_07655, A0A191ZHB3)
  1-(5-phospho-beta-D-ribosyl)-5'-AMP + H2O = 1-(5-phospho-beta-D-ribosyl)-5-[(5-phospho-beta-D-ribosylamino)methylideneamino]imidazole-4-carboxamide [RHEA:20049]
  1-(5-phospho-beta-D-ribosyl)-ATP + H2O = 1-(5-phospho-beta-D-ribosyl)-5'-AMP + diphosphate + H(+) [RHEA:22828]
Step 4 of 9: 1-(5-phosphoribosyl)-5-[(5-phosphoribosylamino)methylideneamino]imidazole-4-carboxamide isomerase (EC 5.3.1.16). Genes: hisA (A9404_07645, A0A191ZHE4)
  1-(5-phospho-beta-D-ribosyl)-5-[(5-phospho-beta-D-ribosylamino)methylideneamino]imidazole-4-carboxamide = 5-[(5-phospho-1-deoxy-D-ribulos-1-ylimino)methylamino]-1-(5-phospho-beta-D-ribosyl)imidazole-4-carboxamide [RHEA:15469]
Step 5 of 9: imidazole glycerol-phosphate synthase (EC 4.3.2.10). Genes: hisF (A9404_07650, A0A191ZHE5)
  5-[(5-phospho-1-deoxy-D-ribulos-1-ylimino)methylamino]-1-(5-phospho-beta-D-ribosyl)imidazole-4-carboxamide + L-glutamine = D-erythro-1-(imidazol-4-yl)glycerol 3-phosphate + 5-amino-1-(5-phospho-beta-D-ribosyl)imidazole-4-carboxamide + L-glutamate + H(+) [RHEA:24793]
Step 5 of 9: imidazole glycerol-phosphate synthase (EC 4.3.2.10); glutaminase (EC 3.5.1.2). Genes: hisH (A9404_07640, A0A191ZHA4)
  5-[(5-phospho-1-deoxy-D-ribulos-1-ylimino)methylamino]-1-(5-phospho-beta-D-ribosyl)imidazole-4-carboxamide + L-glutamine = D-erythro-1-(imidazol-4-yl)glycerol 3-phosphate + 5-amino-1-(5-phospho-beta-D-ribosyl)imidazole-4-carboxamide + L-glutamate + H(+) [RHEA:24793]
  L-glutamine + H2O = L-glutamate + NH4(+) [RHEA:15889]
Step 6 of 9: imidazoleglycerol-phosphate dehydratase (EC 4.2.1.19). Genes: hisB (A9404_07635, A0A191ZKB8)
  D-erythro-1-(imidazol-4-yl)glycerol 3-phosphate = 3-(imidazol-4-yl)-2-oxopropyl phosphate + H2O [RHEA:11040]
Step 7 of 9: histidinol-phosphate transaminase (EC 2.6.1.9). Genes: hisC (A9404_01200, A0A191ZE78), hisC (A9404_04655, A0A191ZKB5)
  L-histidinol phosphate + 2-oxoglutarate = 3-(imidazol-4-yl)-2-oxopropyl phosphate + L-glutamate [RHEA:23744]
Step 9 of 9: histidinol dehydrogenase (EC 1.1.1.23). Genes: hisD (A9404_01195, A0A191ZE71)
  L-histidinol + 2 NAD(+) + H2O = L-histidine + 2 NADH + 3 H(+) [RHEA:20641]

Not placed at a step:
Other members. Genes: hisZ (A9404_11030, A0A191ZIZ2)

Pathway: L-histidine biosynthesis (amino-acid biosynthesis) in Halothiobacillus diazotrophicus.
